Organism: Didymodactylos carnosus. Proteins placed by automatic annotation (unreviewed entries).

Sub-pathway: D-glyceraldehyde 3-phosphate and glycerone phosphate from D-glucose
Step 1 of 4: hexokinase (EC 2.7.1.1); glucokinase (EC 2.7.1.2). Genes: GPM918_LOCUS14584 (A0A814I2B9)
  D-glucose + ATP = D-glucose 6-phosphate + ADP + H(+) [RHEA:17825]
  a D-hexose + ATP = a D-hexose 6-phosphate + ADP + H(+) [RHEA:22740]
Step 1 of 4: hexokinase (EC 2.7.1.1); glucokinase (EC 2.7.1.2). Genes: GPM918_LOCUS4920 (A0A813UN81), GPM918_LOCUS7472 (A0A813Y7A5), GPM918_LOCUS10217 (A0A814BT53), GPM918_LOCUS11315 (A0A814D530), GPM918_LOCUS22652 (A0A814V3A0), GPM918_LOCUS23327 (A0A814VXV0), GPM918_LOCUS30289 (A0A815GDE3)
  D-glucose + ATP = D-glucose 6-phosphate + ADP + H(+) [RHEA:17825]
  a D-hexose + ATP = a D-hexose 6-phosphate + ADP + H(+) [RHEA:22740]
  D-fructose + ATP = D-fructose 6-phosphate + ADP + H(+) [RHEA:16125]
Step 1 of 4: hexokinase (EC 2.7.1.1); glucokinase (EC 2.7.1.2); mannokinase (EC 2.7.1.7). Genes: GPM918_LOCUS9883 (A0A814BFD0), GPM918_LOCUS11626 (A0A814DPK0), GPM918_LOCUS12927 (A0A814FLR0)
  D-glucose + ATP = D-glucose 6-phosphate + ADP + H(+) [RHEA:17825]
  a D-hexose + ATP = a D-hexose 6-phosphate + ADP + H(+) [RHEA:22740]
  D-fructose + ATP = D-fructose 6-phosphate + ADP + H(+) [RHEA:16125]
  D-mannose + ATP = D-mannose 6-phosphate + ADP + H(+) [RHEA:11028]
Step 2 of 4: glucose-6-phosphate isomerase (EC 5.3.1.9). Genes: pgi (GPM918_LOCUS2071, A0A813QYP5), pgi (GPM918_LOCUS5862, A0A813VK31), pgi (GPM918_LOCUS37114, A0A815TTD7)
  alpha-D-glucose 6-phosphate = beta-D-fructose 6-phosphate [RHEA:11816]
Step 3 of 4: 6-phosphofructokinase (EC 2.7.1.11). Genes: GPM918_LOCUS1387 (A0A813PUX3), GPM918_LOCUS2339 (A0A813R502)
  beta-D-fructose 6-phosphate + ATP = beta-D-fructose 1,6-bisphosphate + ADP + H(+) [RHEA:16109]
Step 4 of 4: fructose-bisphosphate aldolase (EC 4.1.2.13). Genes: GPM918_LOCUS6598 (A0A813WXA3), GPM918_LOCUS12156 (A0A814EMZ0), GPM918_LOCUS15759 (A0A814JQF0), GPM918_LOCUS18293 (A0A814NG52), GPM918_LOCUS23993 (A0A814WUH1)
  beta-D-fructose 1,6-bisphosphate = D-glyceraldehyde 3-phosphate + dihydroxyacetone phosphate [RHEA:14729]

Sub-pathway: D-glyceraldehyde 3-phosphate from glycerone phosphate
Step 1 of 1: triose-phosphate isomerase (EC 5.3.1.1). Genes: GPM918_LOCUS266 (A0A813NT19)
  D-glyceraldehyde 3-phosphate = dihydroxyacetone phosphate [RHEA:18585]

Sub-pathway: pyruvate from D-glyceraldehyde 3-phosphate
Step 1 of 5: glyceraldehyde-3-phosphate dehydrogenase (phosphorylating) (EC 1.2.1.12); glyceraldehyde-3-phosphate dehydrogenase (NAD(P)(+)) (phosphorylating) (EC 1.2.1.59). Genes: GPM918_LOCUS1203 (A0A813Q137), GPM918_LOCUS7845 (A0A813YL96)
  D-glyceraldehyde 3-phosphate + phosphate + NAD(+) = (2R)-3-phospho-glyceroyl phosphate + NADH + H(+) [RHEA:10300]
Step 2 of 5: phosphoglycerate kinase (EC 2.7.2.3). Genes: GPM918_LOCUS15143 (A0A814ISJ1), GPM918_LOCUS41052 (A0A815ZCG0)
  (2R)-3-phosphoglycerate + ATP = (2R)-3-phospho-glyceroyl phosphate + ADP [RHEA:14801]
Step 5 of 5: pyruvate kinase (EC 2.7.1.40). Genes: GPM918_LOCUS15749 (A0A814JNJ4), GPM918_LOCUS16392 (A0A814KIX1), GPM918_LOCUS31812 (A0A815IKP5), GPM918_LOCUS36880 (A0A815TRA9)
  pyruvate + ATP = phosphoenolpyruvate + ADP + H(+) [RHEA:18157]

Not placed at a step:
Other members. Genes: GPM918_LOCUS6900 (A0A813XER6), GPM918_LOCUS6899 (A0A813XLW1), GPM918_LOCUS12561 (A0A814EVD7)

Pathway: glycolysis (carbohydrate degradation) in Didymodactylos carnosus.
